Pathway: Starch and sucrose metabolism - Neodiprion pinetum (white pine sawfly)
KEGG pathway npt00500
Organism: Neodiprion pinetum (white pine sawfly) (Eukaryotes > Animals > Insects > Hymenoptera)
Projected from a reference pathway through KEGG orthologs, so not all of it need apply to this organism.
Class: Metabolism > Carbohydrate metabolism

[Glycogen degradation, glycogen => glucose-6P (module M00855, complete in this genome)]
(1) Starch => D-Glucose 1-phosphate. Starch + Orthophosphate <=> Amylose + D-Glucose 1-phosphate (R02111, EC 2.4.1.1). Catalysed by glycogen phosphorylase: Glyp (124212977); glycogen debranching enzyme: 124217550.
(2) D-Glucose 1-phosphate <=> D-Glucose 6-phosphate (R08639, EC 5.4.2.2). Catalysed by phosphoglucomutase: Pgm1 (124224876).

[Glycogen biosynthesis, glucose-1P => glycogen/starch (module M00854, partly present)]
(1) D-Glucose 1-phosphate => UDP-glucose. UTP + D-Glucose 1-phosphate <=> Diphosphate + UDP-glucose (R00289, EC 2.7.7.9). Catalysed by UTP--glucose-1-phosphate uridylyltransferase: UGP (124217866).
(2) UDP-glucose => Amylose. UDP-glucose + Amylose <=> UDP + Amylose (R00292, EC 2.4.1.11). Catalysed by glycogen synthase: GlyS (124217460).
(3) From the substrate of step 1: D-Glucose 1-phosphate => ADP-glucose. Reaction R00948. No gene is listed for this step.
(4) ADP-glucose => Amylose. Reaction R02421. No gene is listed for this step.
(5) Amylose <=> Starch (R02110, EC 2.4.1.18). Catalysed by 1,4-alpha-glucan branching enzyme: AGBE (124220594).

[Further reactions]
- D-Glucose => D-Glucose 6-phosphate. ATP + D-Glucose <=> ADP + D-Glucose 6-phosphate (R00299, EC 2.7.1.1). Catalysed by hexokinase: 124217950, Hex-A (124222357).
- D-Glucose 6-phosphate => D-Glucose. D-Glucose 6-phosphate + H2O <=> D-Glucose + Orthophosphate (R00303, EC 3.1.3.9). Catalysed by glucose-6-phosphatase: 124216517.
- alpha,alpha-Trehalose => D-Glucose. alpha,alpha-Trehalose + H2O <=> 2 D-Glucose (R00010, EC 3.2.1.28). Catalysed by alpha,alpha-trehalase: 124212807, 124220077.
- D-Glucose 6-phosphate <=> D-Fructose 6-phosphate (R00771, EC 5.3.1.9). Catalysed by glucose-6-phosphate isomerase: Pgi (124215069).
- UDP-glucose + D-Glucose 6-phosphate => alpha,alpha'-Trehalose 6-phosphate. UDP-glucose + alpha-D-Glucose 6-phosphate <=> UDP + alpha,alpha'-Trehalose 6-phosphate (R02737, EC 2.4.1.15). Catalysed by trehalose 6-phosphate synthase/phosphatase: Tps1 (124215468).
- alpha,alpha'-Trehalose 6-phosphate => alpha,alpha-Trehalose. alpha,alpha'-Trehalose 6-phosphate + H2O <=> alpha,alpha-Trehalose + Orthophosphate (R02778, EC 3.1.3.12). Catalysed by trehalose 6-phosphate synthase/phosphatase: Tps1.
- Starch <=> Dextrin + Maltose (R02112, EC 3.2.1.1). Catalysed by alpha-amylase: 124217217, 124217720, 124217721, 124217723, 124217724.
- Maltose => D-Glucose. Maltose + H2O <=> 2 D-Glucose (R00028, EC 3.2.1.20). Catalysed by alpha-glucosidase: 124212905, 124212906, 124213371, 124213372, 124213374, 124213758, 124213759, 124213760, 124213762, 124216758, 138190294; lysosomal alpha-glucosidase: 124223283, 124223285.
- Maltodextrin => Maltose. Maltodextrin + H2O <=> Maltose (R11262, EC 3.2.1.1). Catalysed by alpha-amylase: 124217217, 124217720, 124217721, 124217723, 124217724.
- Sucrose => D-Glucose + D-Fructose. Sucrose + H2O <=> D-Fructose + D-Glucose (R00801, EC 3.2.1.20). Catalysed by alpha-glucosidase: 124212905, 124212906, 124213371, 124213372, 124213374, 124213758, 124213759, 124213760, 124213762, 124216758, 138190294; lysosomal alpha-glucosidase: 124223283, 124223285.
- D-Fructose => D-Fructose 6-phosphate. ATP + D-Fructose <=> ADP + D-Fructose 6-phosphate (R00760, EC 2.7.1.1). Catalysed by hexokinase: 124217950, Hex-A.

[Other genes on the map]
- Pgm2a (124213830): phosphopentomutase [K15779; EC 5.4.2.2, 5.4.2.7]

[Modules complete in this genome]
- Glycogen degradation, glycogen => glucose-6P (M00855)
